Carbohydrate-active enzymes of one genome, by CAZy family (locus or protein name [GenBank protein]).
Glycoside Hydrolases (GH) in 34 proteins; GlycosylTransferases (GT) in 31 proteins; Polysaccharide Lyases (PL) in 2 proteins; Carbohydrate Esterases (CE) in 3 proteins; Carbohydrate-Binding Modules (CBM) in 6 proteins

GH1 (1): DBV23_10585 (fragment) [AVZ82655.1]
GH2 (1): DBV23_10360 [AVZ82616.1]
GH3 (3): DBV23_11255 [AVZ82767.1]; DBV23_17945 [AVZ83899.1]; DBV23_13995 [AVZ83220.1]
GH4 (2): DBV23_10405 [AVZ82622.1]; DBV23_18080 [AVZ83921.1]
GH8 (1): DBV23_08830 [AVZ82342.1]
GH13 (1): DBV23_16505 [AVZ83648.1]
GH18+GH18+GH18 (1): DBV23_16365 (fragment) [AVZ83628.1]
GH20 (1): DBV23_12860 [AVZ84079.1]
GH23 (6): DBV23_06765 [AVZ82003.1]; DBV23_12615 [AVZ82991.1]; DBV23_03870 [AVZ81500.1]; DBV23_03505 [AVZ81435.1]; DBV23_18235 [AVZ83947.1]; DBV23_05075 [AVZ81706.1]
GH23+CBM50+CBM50 (1): DBV23_11480 [AVZ82795.1]
GH73 (1): DBV23_01710 (FlgJ) [AVZ81141.1]
GH77 (1): DBV23_09215 [AVZ82407.1]
GH102 (1): DBV23_04185 [AVZ81558.1]
GH103 (1): DBV23_13420 [AVZ83122.1]
GH105 (1): DBV23_13320 [AVZ83103.1]
GH108 (3): DBV23_15885 [AVZ83545.1]; DBV23_15685 [AVZ83515.1]; DBV23_17050 [AVZ83740.1]
GH154 (1): DBV23_13335 [AVZ83106.1]
GH186 (1): DBV23_02110 (MdoG) [AVZ81203.1]
GHnc (3): DBV23_18605 [AVZ84181.1]; DBV23_06470 (fragment) [AVZ81949.1]; DBV23_15310 (MltG) [AVZ83455.1]
GT2 (3): DBV23_07770 [AVZ82165.1]; DBV23_02105 [AVZ81202.1]; DBV23_01435 [AVZ81095.1]
GT4 (5): DBV23_01930 [AVZ81172.1]; DBV23_07760 [AVZ82163.1]; DBV23_07730 [AVZ82159.1]; DBV23_07755 [AVZ82162.1]; DBV23_01935 [AVZ81173.1]
GT5 (1): DBV23_09190 [AVZ82402.1]
GT9 (3): DBV23_07750 (RfaQ) [AVZ82161.1]; DBV23_07720 [AVZ82157.1]; DBV23_07715 [AVZ82156.1]
GT19 (1): DBV23_04025 [AVZ81526.1]
GT25 (3): DBV23_14470 [AVZ83305.1]; DBV23_01940 [AVZ81174.1]; DBV23_14485 [AVZ83306.1]
GT26 (1): DBV23_07560 [AVZ82129.1]
GT28 (1): DBV23_04565 (MurG) [AVZ81620.1]
GT30 (1): DBV23_07765 [AVZ82164.1]
GT35 (2): DBV23_09185 [AVZ84047.1]; DBV23_09220 [AVZ82408.1]
GT51 (3): DBV23_09400 [AVZ82444.1]; DBV23_05130 [AVZ81716.1]; DBV23_04285 (MrcB) [AVZ81572.1]
GT52 (1): DBV23_01900 [AVZ81166.1]
GT56 (1): DBV23_07570 [AVZ82131.1]
GT83 (1): DBV23_01420 [AVZ81092.1]
GT119 (2): DBV23_04570 [AVZ84013.1]; DBV23_12670 [AVZ83002.1]
GT120 (1): DBV23_07565 [AVZ82130.1]
GT121 (1): DBV23_07725 [AVZ82158.1]
PL8 (2): DBV23_11015 [AVZ82722.1]; DBV23_11010 [AVZ82721.1]
CE9 (2): DBV23_13315 (NagA) [AVZ83102.1]; DBV23_12830 [AVZ83024.1]
CE11 (1): DBV23_04535 (LpxC) [AVZ81615.1]
CBM34+GH13 (1): DBV23_03185 [AVZ81382.1]
CBM48+GH13 (2): DBV23_09200 [AVZ82404.1]; DBV23_09205 [AVZ82405.1]
CBM50 (1): DBV23_11215 [AVZ82760.1]
CBM50+CBM50 (1): DBV23_06090 [AVZ81883.1]

Name of this entry: Edwardsiella ictaluri MS-17-156.